Glyoxylate and dicarboxylate metabolism - Cellvibrio sp. PSBB006
KEGG pathway cell00630
Organism: Cellvibrio sp. PSBB006 (Prokaryotes > Bacteria > other Gammaproteobacteria > Cellvibrio)
Genes are placed on KEGG's reference pathway by orthology. The organism may not use every step.
Class: Metabolism > Carbohydrate metabolism

[Glyoxylate cycle (module M00012, partly present)]
Step 1: Acetyl-CoA + Oxaloacetate <=> Citrate. Citrate + CoA <=> Acetyl-CoA + H2O + Oxaloacetate (R00351, EC 2.3.3.1). Catalysed by citrate synthase: CBR65_06375.
Step 2: Citrate <=> cis-Aconitate. Citrate <=> cis-Aconitate + H2O (R01325, EC 4.2.1.3). Catalysed by aconitate hydratase 2 / 2-methylisocitrate dehydratase: CBR65_02260; aconitate hydratase A / 2-methylisocitrate dehydratase: CBR65_16815.
Step 3: cis-Aconitate <=> Isocitrate. Isocitrate <=> cis-Aconitate + H2O (R01900, EC 4.2.1.3). Catalysed by aconitate hydratase 2 / 2-methylisocitrate dehydratase: CBR65_02260; aconitate hydratase A / 2-methylisocitrate dehydratase: CBR65_16815.
Step 4: Isocitrate => Glyoxylate. Reaction R00479. No gene is listed for this step.
Step 5: Acetyl-CoA + Glyoxylate => (S)-Malate. Reaction R00472 or R00473 then R10612. No gene is listed for this step.
Step 6: (S)-Malate <=> Oxaloacetate. (S)-Malate + NAD+ <=> Oxaloacetate + NADH + H+ (R00342, EC 1.1.1.37). Catalysed by malate dehydrogenase: CBR65_02335.

[Further reactions]
* Acetyl-CoA => Acetoacetyl-CoA. 2 Acetyl-CoA <=> CoA + Acetoacetyl-CoA (R00238, EC 2.3.1.9). Catalysed by acetyl-CoA C-acetyltransferase: CBR65_10895.
* (R)-3-Hydroxybutanoyl-CoA => Crotonoyl-CoA. (R)-3-Hydroxybutanoyl-CoA <=> Crotonoyl-CoA + H2O (R03027, EC 4.2.1.55). Catalysed by 3-hydroxybutyryl-CoA dehydratase: CBR65_21170.
* 2-Phosphoglycolate => Glycolate. 2-Phosphoglycolate + H2O <=> Glycolate + Orthophosphate (R01334, EC 3.1.3.18). Catalysed by phosphoglycolate phosphatase: CBR65_02075.
* Hydrogen peroxide => Oxygen. 2 Hydrogen peroxide <=> Oxygen + 2 H2O (R00009, EC 1.11.1.6). Catalysed by catalase: CBR65_07585, CBR65_11985, CBR65_12610.
* Glycine => L-Serine. 5,10-Methylenetetrahydrofolate + Glycine + H2O <=> Tetrahydrofolate + L-Serine (R00945, EC 2.1.2.1). Catalysed by glycine hydroxymethyltransferase: glyA (CBR65_18585).
* D-Glycerate => 3-Phospho-D-glycerate. ATP + D-Glycerate <=> ADP + 3-Phospho-D-glycerate (R01514, EC 2.7.1.31). Catalysed by D-glycerate 3-kinase: CBR65_06975.
* Glycine => Ammonia. Glycine + Tetrahydrofolate + NAD+ <=> 5,10-Methylenetetrahydrofolate + Ammonia + CO2 + NADH + H+ (R01221, EC 1.4.1.27). Catalysed by glycine cleavage system P protein (glycine dehydrogenase): CBR65_00200; dihydrolipoyl dehydrogenase: CBR65_06335, CBR65_14485; glycine cleavage system T protein (aminomethyltransferase): CBR65_15935; glycine cleavage system H protein: CBR65_15940.
* L-Glutamate => L-Glutamine. ATP + L-Glutamate + Ammonia <=> ADP + Orthophosphate + L-Glutamine (R00253, EC 6.3.1.2). Catalysed by glutamine synthetase: CBR65_11385.
* Hydroxypyruvate <=> 2-Hydroxy-3-oxopropanoate (R01394, EC 5.3.1.22). Catalysed by hydroxypyruvate isomerase: CBR65_04565.
* Acetate => Acetyl-CoA. ATP + Acetate + CoA <=> AMP + Diphosphate + Acetyl-CoA (R00235, EC 6.2.1.1). Catalysed by acetyl-CoA synthetase: CBR65_10025.
* 4-Hydroxy-2-oxoglutarate <=> Pyruvate + Glyoxylate (R00470, EC 4.1.3.42). Catalysed by 2-dehydro-3-deoxyphosphogluconate aldolase / (4S)-4-hydroxy-2-oxoglutarate aldolase: CBR65_07390.
* N-Formylderivatives => Formate. Formamide + H2O <=> Formate + Ammonia (R00524, EC 3.5.1.49). Catalysed by formamidase: CBR65_20130.
* N-Formylderivatives => Formate. 10-Formyltetrahydrofolate + H2O <=> Formate + Tetrahydrofolate (R00944, EC 3.5.1.10). Catalysed by formyltetrahydrofolate deformylase: CBR65_01335.

[Modules complete in this genome]
* Glycine cleavage system (M00621)
